N(7)-methylguanine-tRNA biosynthesis in Mariniphaga sediminis

Class: tRNA modification. Proteins placed by automatic annotation (unreviewed entries).

Member: tRNA (guanine(46)-N(7))-methyltransferase (EC 2.1.1.33). Genes: trmB (D1164_06540, A0A399D2Q7)
  guanosine(46) in tRNA + S-adenosyl-L-methionine = N(7)-methylguanosine(46) in tRNA + S-adenosyl-L-homocysteine [RHEA:42708]
